Pentose phosphate pathway in Pythium oligandrum

Class: Carbohydrate degradation. Proteins placed by automatic annotation (unreviewed entries).

Sub-pathway: D-ribose 5-phosphate from D-ribulose 5-phosphate (non-oxidative stage)
Step 1 of 1: ribose-5-phosphate isomerase (EC 5.3.1.6). Genes: Poli38472_005733 (A0A8K1FLH8)
  aldehydo-D-ribose 5-phosphate = D-ribulose 5-phosphate [RHEA:14657]

Sub-pathway: D-glyceraldehyde 3-phosphate and beta-D-fructose 6-phosphate from D-ribose 5-phosphate and D-xylulose 5-phosphate (non-oxidative stage)
Step 2 of 3: transaldolase (EC 2.2.1.2). Genes: Poli38472_002324 (A0A8K1CJ33)
  D-sedoheptulose 7-phosphate + D-glyceraldehyde 3-phosphate = D-erythrose 4-phosphate + beta-D-fructose 6-phosphate [RHEA:17053]

Sub-pathway: D-ribulose 5-phosphate from D-glucose 6-phosphate (oxidative stage)
Step 1 of 3: glucose-6-phosphate dehydrogenase (NADP(+)) (EC 1.1.1.49); glucose-6-phosphate dehydrogenase [NAD(P)(+)] (EC 1.1.1.363). Genes: Poli38472_006889 (A0A8K1FDG5)
  D-glucose 6-phosphate + NADP(+) = 6-phospho-D-glucono-1,5-lactone + NADPH + H(+) [RHEA:15841]
Step 2 of 3: 6-phosphogluconolactonase (EC 3.1.1.31). Genes: Poli38472_013916 (A0A8K1FBT4)
  6-phospho-D-glucono-1,5-lactone + H2O = 6-phospho-D-gluconate + H(+) [RHEA:12556]
Step 3 of 3: phosphogluconate dehydrogenase (NADP(+)-dependent, decarboxylating) (EC 1.1.1.44). Genes: Poli38472_002837 (A0A8K1FER3)
  6-phospho-D-gluconate + NADP(+) = D-ribulose 5-phosphate + CO2 + NADPH [RHEA:10116]
